# Lipid metabolism > glycerolipid biosynthesis > phosphatidylcholine > choline homeostasis

Organism: Trochodendron aralioides
Source: MapMan bin assignment (PLAZA 5.0)

Lipid metabolism > glycerolipid biosynthesis > phosphatidylcholine > choline homeostasis > phosphocholine phosphatase (8):
TAR371G0104, TAR622G0612, TAR624G0747, TAR625G1104, TAR626G0655, TAR626G1077, TAR636G1049, TAR690G0001

Lipid metabolism > glycerolipid biosynthesis > phosphatidylcholine > choline homeostasis > choline kinase (2):
- TAR623G0322
- TAR381G0305

Identifier: 5.2.5.5
Parent bin: Lipid metabolism > glycerolipid biosynthesis > phosphatidylcholine
Child terms with annotated genes: Lipid metabolism > glycerolipid biosynthesis > phosphatidylcholine > choline homeostasis > phosphocholine phosphatase (8); Lipid metabolism > glycerolipid biosynthesis > phosphatidylcholine > choline homeostasis > choline kinase (2)
